Ascorbate and aldarate metabolism - Antarcticirhabdus aurantiaca
KEGG pathway jav00053
Organism: Antarcticirhabdus aurantiaca (Prokaryotes > Bacteria > Alphaproteobacteria > Antarcticirhabdus)
The steps and any description are KEGG's general ones. This genome's genes are matched to them by orthology.
Class: Metabolism > Carbohydrate metabolism

## UDP-GlcA/GalA biosynthesis, UDP-Glc => UDP-GlcA => UDP-GalA (module M00999, complete in this genome)
Step 1: UDP-glucose => UDP-glucuronate. UDP-glucose + H2O + 2 NAD+ <=> UDP-glucuronate + 2 NADH + 2 H+ (R00286, EC 1.1.1.22). Catalysed by UDPglucose 6-dehydrogenase: OXU80_00355, OXU80_19605.
Step 2: UDP-glucuronate <=> UDP-D-galacturonate (R01385, EC 5.1.3.6). Catalysed by UDP-glucuronate 4-epimerase: OXU80_00360.

## Further reactions
- L-Gulonate <=> L-Gulono-1,4-lactone. L-Gulono-1,4-lactone + H2O <=> L-Gulonate (R02933, EC 3.1.1.17). Catalysed by gluconolactonase: OXU80_00060, OXU80_02815.
- GDP-mannose <=> GDP-L-galactose (R00889, EC 5.1.3.18). Catalysed by GDP-D-mannose 3', 5'-epimerase: OXU80_24520.
- L-Galactose => L-Galactono-1,4-lactone. L-Galactose + NAD+ <=> L-Galactono-1,4-lactone + NADH + H+ (R07675, EC 1.1.1.122). Catalysed by D-threo-aldose 1-dehydrogenase: OXU80_09125.
- D-Glucarate <=> 5-Dehydro-4-deoxy-D-glucarate. D-Glucarate <=> 5-Dehydro-4-deoxy-D-glucarate + H2O (R02752, EC 4.2.1.40). Catalysed by glucarate dehydratase: gudD (OXU80_14620), gudD (OXU80_27445).
- 5-Dehydro-4-deoxy-D-glucarate <=> 2,5-Dioxopentanoate. 5-Dehydro-4-deoxy-D-glucarate <=> 2,5-Dioxopentanoate + H2O + CO2 (R02279, EC 4.2.1.41). Catalysed by 5-dehydro-4-deoxyglucarate dehydratase: kdgD (OXU80_14615), kdgD (OXU80_27440).
- 2,5-Dioxopentanoate <=> 2-Oxoglutarate. 2,5-Dioxopentanoate + NADP+ + H2O <=> 2-Oxoglutarate + NADPH + H+ (R00264, EC 1.2.1.26). Catalysed by 2,5-dioxopentanoate dehydrogenase: OXU80_02505.
- D-Glucarate <=> 2-Dehydro-3-deoxy-D-glucarate. D-Glucarate <=> 2-Dehydro-3-deoxy-D-glucarate + H2O (R08056, EC 4.2.1.40). Catalysed by glucarate dehydratase: gudD.
- GDP-mannose <=> GDP-L-gulose (R07672, EC 5.1.3.18). Catalysed by GDP-D-mannose 3', 5'-epimerase: OXU80_24520.
- GDP-L-gulose <=> GDP-L-galactose (R07673, EC 5.1.3.-). Catalysed by GDP-D-mannose 3', 5'-epimerase: OXU80_24520.
- 3-Dehydro-L-gulonate => 3-Dehydro-L-gulonate 6-phosphate. 3-Dehydro-L-gulonate + ATP <=> 3-Dehydro-L-gulonate 6-phosphate + ADP (R07127, EC 2.7.1.53). Catalysed by L-xylulokinase: OXU80_24280.

## Modules complete in this genome
- UDP-GlcA/GalA biosynthesis, UDP-Glc => UDP-GlcA => UDP-GalA (M00999)
